# Riboflavin metabolism - Streptococcus canis
KEGG pathway scai00740
Organism: Streptococcus canis (Prokaryotes > Bacteria > Bacilli > Streptococcus)
Projected from a reference pathway through KEGG orthologs, so not all of it need apply to this organism.
Class: Metabolism > Metabolism of cofactors and vitamins

## Reactions
- 5-Amino-6-(5'-phospho-D-ribitylamino)uracil => 5-Amino-6-(1-D-ribitylamino)uracil. 5-Amino-6-(5'-phospho-D-ribitylamino)uracil + H2O <=> 5-Amino-6-(1-D-ribitylamino)uracil + Orthophosphate (R07280, EC 3.1.3.104). Catalysed by 5-amino-6-(5-phospho-D-ribitylamino)uracil phosphatase: yidA_2 (NCTC12191_01032).
- Riboflavin => FMN. ATP + Riboflavin <=> ADP + FMN (R00549, EC 2.7.1.26). Catalysed by riboflavin kinase / FMN adenylyltransferase: ribC (NCTC12191_01728).
- FMN => FAD. ATP + FMN <=> Diphosphate + FAD (R00161, EC 2.7.7.2). Catalysed by riboflavin kinase / FMN adenylyltransferase: ribC.
- Dimethylallyl diphosphate => Dimethylallyl phosphate. Dimethylallyl diphosphate + H2O <=> Dimethylallyl phosphate + Orthophosphate (R12896, EC 3.6.1.-). Catalysed by ADP-ribose diphosphatase: nudF (NCTC12191_00079).
